# Yersinia pestis Pestoides F

Carbohydrate-active enzymes of this genome, by CAZy family (locus or protein name [GenBank protein]).
Taxonomy ID: 386656
Lineage: cellular organisms; Bacteria; Pseudomonadati; Pseudomonadota; Gammaproteobacteria; Enterobacterales; Yersiniaceae; Yersinia; Yersinia pseudotuberculosis complex; Yersinia pestis
Glycoside Hydrolases (GH) in 44 proteins; GlycosylTransferases (GT) in 43 proteins; Polysaccharide Lyases (PL) in 8 proteins; Carbohydrate Esterases (CE) in 7 proteins; Auxiliary Activitys (AA) in 1 proteins; Carbohydrate-Binding Modules (CBM) in 10 proteins

GH1 (1): YPDSF_2439 [ABP40813.1]
GH2 (1): YPDSF_1792 [ABP40177.1]
GH3 (4): YPDSF_0401 [ABP38816.1]; YPDSF_1832 [ABP40217.1]; YPDSF_2692 [ABP41057.1]; BZ18_3147 (NagZ) [AJI98837.1]
GH4 (1): BZ18_467 (fragment) [AJI99574.1]
GH8 (1): YPDSF_3364 (probable fragment) [ABP41717.1]
GH13 (2): YPDSF_0016 [ABP38443.1]; YPDSF_0303 [ABP38722.1]
GH20 (2): YPDSF_2621 [ABP40987.1]; BZ18_3951 (ChB) [AJI97565.1]
GH23 (4): YPDSF_0560 [ABP38970.1]; YPDSF_0714 [ABP39120.1]; YPDSF_2265 [ABP40640.1]; YPDSF_3182 [ABP41540.1]
GH23+CBM50+CBM50 (2): YPDSF_1634 [ABP40019.1]; BZ18_2067 [AJI97016.1]
GH24 (1): YPDSF_1029 [ABP39429.1]
GH31 (1): YPDSF_0666 [ABP39072.1]
GH36 (1): YPDSF_1394 [ABP39783.1]
GH53 (1): YPDSF_0660 [ABP39069.1]
GH73 (1): YPDSF_1317 [ABP39708.1]
GH77 (1): YPDSF_0053 [ABP38479.1]
GH94 (1): YPDSF_0395 [ABP38810.1]
GH102 (1): YPDSF_1688 [ABP40073.1]
GH103 (2): YPDSF_1041 [ABP39441.1]; YPDSF_2065 [ABP40444.1]
GH105 (1): YPDSF_0674 [ABP39080.1]
GH130 (1): YPDSF_1887 [ABP40272.1]
GH154 (2): YPDSF_0671 [ABP39077.1]; BZ18_1931 [AJI99063.1]
GH192 (1): YPDSF_0393 [ABP38808.1]
GHnc (7): YPDSF_0547 [ABP38958.1]; YPDSF_1502 [ABP39889.1]; BZ18_2207 [AJI98552.1]; YPDSF_1499 [ABP39886.1]; BZ18_2211 [AJI97295.1]; YPDSF_1843 [ABP40228.1]; BZ18_3158 [AJJ00249.1]
GT1 (1): YPDSF_1138 [ABP39536.1]
GT2 (8): YPDSF_0113 [ABP38535.1]; YPDSF_0729 [ABP39135.1]; YPDSF_1140 [ABP39538.1]; YPDSF_1169 [ABP39567.1]; YPDSF_2737 [ABP41099.1]; YPDSF_2745 [ABP41107.1]; YPDSF_3851 [ABP42194.1]; BZ18_2552 (PgaC) [AJJ00767.1]
GT4 (2): YPDSF_2742 [ABP41104.1]; YPDSF_2744 [ABP41106.1]
GT5 (1): YPDSF_3304 [ABP41661.1]
GT9 (4): YPDSF_3215 [ABP41573.1]; YPDSF_3848 [ABP42191.1]; YPDSF_3849 [ABP42192.1]; BZ18_1116 (RfaQ) [AJI99521.1]
GT19 (1): YPDSF_1655 [ABP40040.1]
GT25 (1): YPDSF_2313 [ABP40688.1]
GT26 (1): YPDSF_3473 [ABP41826.1]
GT28 (1): YPDSF_3087 [ABP41445.1]
GT30 (2): YPDSF_3850 [ABP42193.1]; BZ18_657 [AJI99897.1]
GT35 (2): YPDSF_0052 [ABP38478.1]; YPDSF_3303 [ABP41660.1]
GT41 (1): YPDSF_2875 [ABP41237.1]
GT51 (5): YPDSF_0071 [ABP38497.1]; YPDSF_0345 [ABP38762.1]; YPDSF_2680 [ABP41046.1]; YPDSF_2963 [ABP41325.1]; BZ18_4018 (PbpC) [AJI98820.1]
GT56 (1): YPDSF_3475 [ABP41828.1]
GT60 (1): YPDSF_2060 [ABP40439.1]
GT83 (1): YPDSF_0732 [ABP39138.1]
GT108 (2): YPDSF_1886 [ABP40271.1]; BZ18_3199 [AJJ00716.1]
GT119 (2): YPDSF_3088 [ABP41446.1]; BZ18_3985 (MrdB) [AJI98472.1]
GT120 (2): YPDSF_3474 [ABP41827.1]; BZ18_840 [AJI97597.1]
GT121 (2): YPDSF_3214 [ABP41572.1]; BZ18_1117 [AJI98909.1]
GT135 (2): YPDSF_2743 [ABP41105.1]; BZ18_4089 [AJJ00158.1]
PL2 (1): YPDSF_1725 [ABP40110.1]
PL8 (1): YPDSF_0688 [ABP39094.1]
PL17 (1): YPDSF_3284 [ABP41641.1]
PL22 (1): YPDSF_1735 [ABP40120.1]
PL38 (4): YPDSF_3278 [ABP41635.1]; BZ18_1051 [AJJ00602.1]; BZ18_1046 [AJI99585.1]; YPDSF_3283 [ABP41640.1]
CE4 (1): YPDSF_1628 [ABP40013.1]
CE4+GH153 (1): YPDSF_1170 [ABP39568.1]
CE8 (1): YPDSF_3208 [ABP41566.1]
CE9 (2): YPDSF_0676 [ABP39082.1]; YPDSF_2627 [ABP40993.1]
CE11 (2): YPDSF_3081 [ABP41439.1]; BZ18_1252 (LpxC) [AJJ00883.1]
AA10 (1): YPDSF_2855 [ABP41217.1]
CBM32 (1): YPDSF_3359 [ABP41714.1]
CBM34+GH13 (1): YPDSF_2833 [ABP41195.1]
CBM48+GH13 (2): YPDSF_3306 [ABP41663.1]; YPDSF_3307 [ABP41664.1]
CBM50 (3): YPDSF_3004 [ABP41364.1]; YPDSF_1060 [ABP39458.1]; BZ18_1328 [AJJ00019.1]
CBM50+CBM50 (1): YPDSF_3604 [ABP41954.1]